Organism: Orrella marina. Proteins placed by automatic annotation (unreviewed entries).

Member: dTDP-4-dehydrorhamnose 3,5-epimerase (EC 5.1.3.13). Genes: rfbC (DBV39_04130, A0A2R4XGX7), rfbC (DBV39_13745, A0A2R4XPX1)
  dTDP-4-dehydro-6-deoxy-alpha-D-glucose = dTDP-4-dehydro-beta-L-rhamnose [RHEA:16969]
Member: dTDP-4-dehydrorhamnose reductase (EC 1.1.1.133). Genes: rfbD (DBV39_13725, A0A2R4XQ53)
  dTDP-beta-L-rhamnose + NADP(+) = dTDP-4-dehydro-beta-L-rhamnose + NADPH + H(+) [RHEA:21796]

Pathway: dTDP-L-rhamnose biosynthesis (carbohydrate biosynthesis) in Orrella marina.
